# Biotin metabolism - Nocardioides jishulii
KEGG pathway noi00780
Organism: Nocardioides jishulii (Prokaryotes > Bacteria > Actinomycetota > Nocardioides)
Projected from a reference pathway through KEGG orthologs, so not all of it need apply to this organism.
Only part of this genome's gene assignments is listed here.
Class: Metabolism > Metabolism of cofactors and vitamins

Biotin (vitamin H or vitamin B7) is the essential cofactor of biotin-dependent carboxylases, such as pyruvate carboxylase and acetyl-CoA carboxylase. Mammals cannot synthesize biotin, while in bacteria, fungi, and plants it is synthesized from pimelate thioester through different pathways. In E. coli and many organisms, pimelate thioester is derived from malonyl-ACP. The pathway starts with the methylation to malonyl-ACP methyl ester, followed by the fatty acid chain elongation cycle to form pimeloyl-ACP methyl ester, which is then demethylated to form pimeloyl-ACP. Pimeloyl-ACP is converted to biotin through the final four steps in the biotin bicyclic ring assembly, which are conserved among biotin-producing organisms. In B. subtilis, biotin is derived from pimeloyl-ACP formed by oxidative cleavage of long-chain acyl-ACPs. Some bacteria synthesize biotin from pimeloyl-CoA derived from pimelate. Biotin is covalently attached to biotin-dependent carboxylase by biotin protein ligase, also known as holocarboxylase synthase in mammals, to form an active holocarboxylase. After degradation of the biotinylated carboxylase into biocytin, it is further degraded by biotinidase to release free biotin, which is recycled in holocarboxylase synthesis. Biotin is catabolized by beta-oxidation of the valeric acid side chain or oxidation of sulfur in the heterocyclic ring.

Reactions:
* Malonyl-[acp] methyl ester => 3-Ketoglutaryl-[acp] methyl ester. Malonyl-[acp] methyl ester + Malonyl-[acyl-carrier protein] <=> 3-Ketoglutaryl-[acp] methyl ester + CO2 + Acyl-carrier protein (R10115, EC 2.3.1.179). Catalysed by 3-oxoacyl-[acyl-carrier-protein] synthase II: FCL41_10755.
* 3-Ketoglutaryl-[acp] methyl ester => 3-Hydroxyglutaryl-[acp] methyl ester. 3-Ketoglutaryl-[acp] methyl ester + NADPH + H+ <=> 3-Hydroxyglutaryl-[acp] methyl ester + NADP+ (R10116, EC 1.1.1.100). Catalysed by 3-oxoacyl-[acyl-carrier protein] reductase: fabG (FCL41_02360), FCL41_04230, FCL41_06915, FCL41_08200, FCL41_08225, FCL41_10500.
* Glutaryl-[acp] methyl ester => 3-Ketopimeloyl-[acp] methyl ester. Glutaryl-[acp] methyl ester + Malonyl-[acyl-carrier protein] <=> 3-Ketopimeloyl-[acp] methyl ester + CO2 + Acyl-carrier protein (R10119, EC 2.3.1.179). Catalysed by 3-oxoacyl-[acyl-carrier-protein] synthase II: FCL41_10755.
* 3-Ketopimeloyl-[acp] methyl ester => 3-Hydroxypimeloyl-[acp] methyl ester. 3-Ketopimeloyl-[acp] methyl ester + NADPH + H+ <=> 3-Hydroxypimeloyl-[acp] methyl ester + NADP+ (R10120, EC 1.1.1.100). Catalysed by 3-oxoacyl-[acyl-carrier protein] reductase: fabG, FCL41_04230, FCL41_06915, FCL41_08200, FCL41_08225, FCL41_10500.
* Biotin => Biotinyl-5'-AMP. ATP + Biotin <=> Diphosphate + Biotinyl-5'-AMP (R01074, EC 6.3.4.15). Catalysed by BirA family transcriptional regulator, biotin operon repressor / biotin---[acetyl-CoA-carboxylase] ligase: FCL41_12500.
* Biotinyl-5'-AMP => Holo-[carboxylase]. Biotinyl-5'-AMP + Apo-[carboxylase] <=> AMP + Holo-[carboxylase] (R05145, EC 6.3.4.15). Catalysed by BirA family transcriptional regulator, biotin operon repressor / biotin---[acetyl-CoA-carboxylase] ligase: FCL41_12500.
